AMP biosynthesis via de novo pathway in Acetobacter oryzoeni

Class: Purine metabolism. Proteins placed by automatic annotation (unreviewed entries).

Sub-pathway: AMP from IMP
Step 1 of 2: adenylosuccinate synthase (EC 6.3.4.4). Genes: purA (EOV40_001605, A0A5B9GEL8)
  IMP + L-aspartate + GTP = N(6)-(1,2-dicarboxyethyl)-AMP + GDP + phosphate + 2 H(+) [RHEA:15753]
Step 2 of 2: adenylosuccinate lyase (EC 4.3.2.2). Genes: EOV40_005585 (A0A5B9GHN1)
  N(6)-(1,2-dicarboxyethyl)-AMP = fumarate + AMP [RHEA:16853]
  (2S)-2-[5-amino-1-(5-phospho-beta-D-ribosyl)imidazole-4-carboxamido]succinate = 5-amino-1-(5-phospho-beta-D-ribosyl)imidazole-4-carboxamide + fumarate [RHEA:23920]
